Pathway: Acarbose and validamycin biosynthesis - Lacticaseibacillus styriensis
KEGG pathway lsb00525
Organism: Lacticaseibacillus styriensis (Prokaryotes > Bacteria > Bacilli > Lacticaseibacillus)
The steps and any description are KEGG's general ones. This genome's genes are matched to them by orthology.
Only part of this genome's gene assignments is listed here.
Class: Metabolism > Biosynthesis of other secondary metabolites

## Reactions
D-Glucose 1-phosphate => dTDP-glucose. dTTP + D-Glucose 1-phosphate <=> Diphosphate + dTDP-glucose (R02328, EC 2.7.7.24). Catalysed by glucose-1-phosphate thymidylyltransferase: rfbA (LACSTY_001946).
dTDP-glucose => dTDP-4-oxo-6-deoxy-D-glucose. dTDP-glucose <=> dTDP-4-oxo-6-deoxy-D-glucose + H2O (R06513, EC 4.2.1.46). Catalysed by dTDP-glucose 4,6-dehydratase: rfbB (LACSTY_001944).
